Riboflavin metabolism - Anabaena sp. WA102
KEGG pathway awa00740
Organism: Anabaena sp. WA102 (Prokaryotes > Bacteria > Cyanobacteriota > Anabaena)
Projected from a reference pathway through KEGG orthologs, so not all of it need apply to this organism.
Class: Metabolism > Metabolism of cofactors and vitamins

[Riboflavin biosynthesis, plants and bacteria, GTP => riboflavin/FMN/FAD (module M00125, partly present)]
1) GTP => 2,5-Diamino-6-(5-phospho-D-ribosylamino)pyrimidin-4(3H)-one. GTP + 4 H2O <=> Formate + 2,5-Diamino-6-(5-phospho-D-ribosylamino)pyrimidin-4(3H)-one + 2 Orthophosphate (R00425, EC 3.5.4.25). Catalysed by 3,4-dihydroxy 2-butanone 4-phosphate synthase / GTP cyclohydrolase II: AA650_11195.
2) 2,5-Diamino-6-(5-phospho-D-ribosylamino)pyrimidin-4(3H)-one => 5-Amino-6-(5'-phosphoribosylamino)uracil. 2,5-Diamino-6-(5-phospho-D-ribosylamino)pyrimidin-4(3H)-one + H2O <=> 5-Amino-6-(5'-phosphoribosylamino)uracil + Ammonia (R03459, EC 3.5.4.26). Catalysed by diaminohydroxyphosphoribosylaminopyrimidine deaminase / 5-amino-6-(5-phosphoribosylamino)uracil reductase: AA650_01220.
3) 5-Amino-6-(5'-phosphoribosylamino)uracil => 5-Amino-6-(5'-phospho-D-ribitylamino)uracil. 5-Amino-6-(5'-phospho-D-ribitylamino)uracil + NADP+ <=> 5-Amino-6-(5'-phosphoribosylamino)uracil + NADPH + H+ (R03458, EC 1.1.1.193). Catalysed by diaminohydroxyphosphoribosylaminopyrimidine deaminase / 5-amino-6-(5-phosphoribosylamino)uracil reductase: AA650_01220.
4) 5-Amino-6-(5'-phospho-D-ribitylamino)uracil => 5-Amino-6-(1-D-ribitylamino)uracil. Reaction R07280. No gene is listed for this step.
5) New starting compound: D-Ribulose 5-phosphate => L-3,4-Dihydroxybutan-2-one 4-phosphate. D-Ribulose 5-phosphate <=> L-3,4-Dihydroxybutan-2-one 4-phosphate + Formate (R07281, EC 4.1.99.12). Catalysed by 3,4-dihydroxy 2-butanone 4-phosphate synthase / GTP cyclohydrolase II: AA650_11195.
6) 5-Amino-6-(1-D-ribitylamino)uracil + L-3,4-Dihydroxybutan-2-one 4-phosphate => 6,7-Dimethyl-8-(D-ribityl)lumazine. 5-Amino-6-(1-D-ribitylamino)uracil + L-3,4-Dihydroxybutan-2-one 4-phosphate <=> 6,7-Dimethyl-8-(D-ribityl)lumazine + 2 H2O + Orthophosphate (R04457, EC 2.5.1.78). Catalysed by 6,7-dimethyl-8-ribityllumazine synthase: AA650_06875.
7) 6,7-Dimethyl-8-(D-ribityl)lumazine => Riboflavin. 2 6,7-Dimethyl-8-(D-ribityl)lumazine <=> Riboflavin + 5-Amino-6-(1-D-ribitylamino)uracil (R00066, EC 2.5.1.9). Catalysed by riboflavin synthase: AA650_21705.
8) Riboflavin => FMN. ATP + Riboflavin <=> ADP + FMN (R00549, EC 2.7.1.26). Catalysed by riboflavin kinase / FMN adenylyltransferase: AA650_10440.
9) FMN => FAD. ATP + FMN <=> Diphosphate + FAD (R00161, EC 2.7.7.2). Catalysed by riboflavin kinase / FMN adenylyltransferase: AA650_10440.

[Further reactions]
Dimethylallyl phosphate + Reduced FMN => Prenylated FMNH2. Dimethylallyl phosphate + Reduced FMN <=> Prenylated FMNH2 + Orthophosphate (R11225, EC 2.5.1.129). Catalysed by flavin prenyltransferase: AA650_01055.
FMN => Reduced FMN. Reduced FMN + NADP+ <=> FMN + NADPH + H+ (R05706, EC 1.5.1.38). Catalysed by FMN reductase: AA650_19070.
Dimethylallyl diphosphate => Dimethylallyl phosphate. Dimethylallyl diphosphate + H2O <=> Dimethylallyl phosphate + Orthophosphate (R12896, EC 3.6.1.-). Catalysed by ADP-ribose diphosphatase: AA650_01875.

[Compounds on the reference map, across all species]
FAD; GTP; FMN; D-Ribulose 5-phosphate; Dimethylallyl diphosphate; Riboflavin; Ribitol; Reduced riboflavin; 5-Amino-6-(5'-phosphoribosylamino)uracil; 2,5-Diamino-6-(5-phospho-D-ribosylamino)pyrimidin-4(3H)-one; FADH2; Prenol; Lumichrome; Reduced FMN; Dimethylbenzimidazole; 6,7-Dimethyl-8-(D-ribityl)lumazine; 5-Amino-6-(5'-phospho-D-ribitylamino)uracil; 5-Amino-6-(1-D-ribitylamino)uracil; 7-Hydroxy-6-methyl-8-ribityllumazine; L-3,4-Dihydroxybutan-2-one 4-phosphate; 2-Amino-5-formylamino-6-(5-phospho-D-ribosylamino)pyrimidin-4(3H)-one; 2,5-Diamino-6-(5-phospho-D-ribitylamino)pyrimidin-4(3H)-one; Dimethylallyl phosphate; Prenylated FMNH2

[Related pathways]
Pentose phosphate pathway; Pentose and glucuronate interconversions; Purine metabolism; Porphyrin metabolism; Terpenoid backbone biosynthesis
